Cagra.0094s0026 targets
Capsella grandiflora, PlantRegMap

Method: promoter scan with the factor's binding motif, no further support

Genes with the motif in their promoter (119):
Cagra.4190s0001, Cagra.4582s0001, Cagra.13596s0007, Cagra.1080s0016, Cagra.0342s0042, Cagra.2552s0001, Cagra.1954s0007, Cagra.6845s0043, Cagra.3501s0061, Cagra.0114s0036, Cagra.2021s0005, Cagra.13389s0008, Cagra.9559s0006, Cagra.1336s0015, Cagra.1113s0009, Cagra.5961s0003, Cagra.2350s0057, Cagra.2179s0021, Cagra.4003s0028, Cagra.6677s0011, Cagra.19381s0002, Cagra.1194s0047, Cagra.2471s0007, Cagra.13389s0007, Cagra.1671s0174,
Cagra.1361s0064, Cagra.0096s0014, Cagra.1642s0021, Cagra.0096s0007, Cagra.11546s0003, Cagra.2622s0005, Cagra.2179s0029, Cagra.0402s0058, Cagra.3145s0001, Cagra.4138s0009, Cagra.0690s0008, Cagra.0050s0045, Cagra.15036s0049, Cagra.1725s0105, Cagra.10664s0003, Cagra.1194s0048, Cagra.4031s0011, Cagra.0463s0003, Cagra.2864s0002, Cagra.1889s0008, Cagra.12206s0005, Cagra.20943s0002, Cagra.4472s0002, Cagra.5478s0003, Cagra.1508s0175,
Cagra.1543s0001, Cagra.0444s0001, Cagra.2240s0016, Cagra.4247s0025, Cagra.4069s0003, Cagra.11598s0002, Cagra.0882s0003, Cagra.23063s0001, Cagra.4306s0016, Cagra.2637s0001, Cagra.12562s0001, Cagra.0684s0045, Cagra.1033s0009, Cagra.4153s0001, Cagra.0050s0014, Cagra.3954s0016, Cagra.0959s0002, Cagra.2117s0045, Cagra.0844s0003, Cagra.0179s0009, Cagra.0993s0064, Cagra.3924s0012, Cagra.0690s0007, Cagra.1131s0021, Cagra.2471s0038,
Cagra.0402s0057, Cagra.0993s0063, Cagra.13073s0001, Cagra.8559s0002, Cagra.0316s0015, Cagra.7352s0010, Cagra.4138s0045, Cagra.5249s0026, Cagra.9217s0036, Cagra.0139s0003, Cagra.0094s0019, Cagra.1508s0040, Cagra.7654s0004, Cagra.4031s0012, Cagra.0698s0007, Cagra.2093s0002, Cagra.0239s0025, Cagra.1268s0036, Cagra.0716s0016, Cagra.1361s0022, Cagra.2864s0001, Cagra.1772s0033, Cagra.2913s0009, Cagra.0804s0005, Cagra.0216s0038,
Cagra.12215s0005, Cagra.6011s0011, Cagra.19628s0001, Cagra.4395s0222, Cagra.2129s0014, Cagra.2350s0051, Cagra.5494s0017, Cagra.8248s0006, Cagra.2905s0001, Cagra.0016s0005, Cagra.0301s0032, Cagra.5070s0019, Cagra.0635s0039, Cagra.4909s0044, Cagra.7999s0002, Cagra.0417s0004, Cagra.0402s0037, Cagra.0244s0010, Cagra.5380s0001
